L-methionine biosynthesis via de novo pathway in Ligilactobacillus salivarius UCC118

Class: Amino-acid biosynthesis. Proteins placed by automatic annotation (unreviewed entries).

Sub-pathway: L-homoserine from L-aspartate
Step 1 of 3: aspartate kinase (EC 2.7.2.4). Genes: lysC (LSL_1058, Q1WT92)
  L-aspartate + ATP = 4-phospho-L-aspartate + ADP [RHEA:23776]
Step 3 of 3: homoserine dehydrogenase (EC 1.1.1.3). Genes: thrA (LSL_1519, Q1WS06)
  L-homoserine + NADP(+) = L-aspartate 4-semialdehyde + NADPH + H(+) [RHEA:15761]
